# Krtap19-4
Organism: Mus musculus (translated from human by orthology)
Identifier: Q925H7
Protein name: Keratin-associated protein 19-4

Regulation collected from pathway and interaction resources:
- Binding partners, no direction known: Dazap2 [HuRI, IntAct; PMID 25416956, 32296183]; Maged1 [HuRI, IntAct; PMID 25416956, 32296183, 32814053]; Rbpms [HuRI, IntAct; PMID 25416956]; Rhox6 [HuRI, IntAct; PMID 25416956, 32296183]; Rhox9 [HuRI, IntAct; PMID 25416956, 32296183]; Vac14 [HuRI, IntAct; PMID 25416956, 32296183]